A KEGG organism pathway
Organism: Anopheles albimanus (Eukaryotes > Animals > Insects > Diptera)
Derived from the reference map by orthology, which does not show that the pathway is active here.

Interactions and regulation (reference wiring, genes placed by orthology):
* Key: -> activation, -| inhibition, => induced expression, =| repressed expression, --- binding, -+- dissociation, ..> indirect effect, -/- lost interaction, ... state change.
* Delta -> N
* N is linked to Su(H) via Notch intracellular domain
* Su(H) => 118465211 [HES1]; Hey
* Su(H) --- Bx42
* 118458988 [JAG1] -> N (inhibition)
* Tace -> N
* numb -| N
* the complex of aph-1 + Psn + pen-2 + Nct -> N
* Gcn5 -> Su(H)
* dsh -| N
* the complex of HDAC1 + CtBP -| Su(H)
* 118465211 [HES1] -| Su(H)
* the complex of HDAC1 + gro/118467941 [GRO] -| Su(H)
* the complex of HDAC1 + 118464124 [CIR] -| Su(H)

Genes:
* Delta (118460826): neurogenic locus protein delta-like isoform X1 [K06051]
* 118458988: protein serrate-like [K06052]
* N (118456293): neurogenic locus Notch protein-like isoform X1 [K02599]
* Su(H) (118468329): suppressor of hairless protein-like [K06053]
* 118465211: enhancer of split mbeta protein-like [K06054]
* Hey (118462844): hairy/enhancer-of-split related with YRPW motif protein-like [K09091]
* dsh (118457592): segment polarity protein dishevelled-like isoform X1 [K02353]
* numb (118460074): protein numb-like isoform X1 [K06057]
* Tace (118457949): ADAM 17-like protease [K06059; EC 3.4.24.86]
* Psn (118460421): presenilin-2-like isoform X1 [K04505; EC 3.4.23.-]
* pen-2 (118459329): gamma-secretase subunit pen-2-like [K06170]
* Nct (118456716): nicastrin-like [K06171]
* aph-1 (118458085): gamma-secretase subunit Aph-1-like [K06172]
* Gcn5 (118459349): histone acetyltransferase KAT2A-like [K06062; EC 2.3.1.48]
* Bx42 (118460946): puff-specific protein Bx42-like [K06063]
* CtBP (118456726): C-terminal-binding protein isoform X1 [K04496; EC 1.1.1.428]
* gro (118458685): protein groucho-like isoform X1 [K04497]
* 118467941: protein groucho-like [K04497]
* 118464124: corepressor interacting with RBPJ 1-like [K06066]
* HDAC1 (118462589): histone deacetylase HDAC1 [K06067; EC 3.5.1.98]

This pathway is Notch signaling pathway - Anopheles albimanus.
KEGG pathway aali04330
Class: Environmental Information Processing > Signal transduction

The Notch signaling pathway is an evolutionarily conserved, intercellular signaling mechanism essential for proper embryonic development in all metazoan organisms in the Animal kingdom. The Notch proteins (Notch1-Notch4 in vertebrates) are single-pass receptors that are activated by the Delta (or Delta-like) and Jagged/Serrate families of membrane-bound ligands. They are transported to the plasma membrane as cleaved, but otherwise intact polypeptides. Interaction with ligand leads to two additional proteolytic cleavages that liberate the Notch intracellular domain (NICD) from the plasma membrane. The NICD translocates to the nucleus, where it forms a complex with the DNA binding protein CSL, displacing a histone deacetylase (HDAc)-co-repressor (CoR) complex from CSL. Components of an activation complex, such as MAML1 and histone acetyltransferases (HATs), are recruited to the NICD-CSL complex, leading to the transcriptional activation of Notch target genes.
